Solute transport > carrier-mediated transport > DMT superfamily > NST-TPT group > nucleotide sugar transporter (CSTLP)
Secale cereale, MapMan bin assignment (PLAZA 5.0)

Identifier: 24.2.1.1.7
Parent bin: Solute transport > carrier-mediated transport > DMT superfamily > NST-TPT group

Genes assigned to this bin (3):
- GWHGASIY007647
- GWHGASIY040149
- GWHGASIY007638
